Kalax.0441s0025 targets
Kalanchoe marnieriana, PlantRegMap

Method: promoter scan with the factor's binding motif, no further support

Genes with the motif in their promoter (712):
Kalax.0001s0010, Kalax.0001s0011, Kalax.0001s0067, Kalax.0001s0095, Kalax.0001s0129, Kalax.0001s0133, Kalax.0002s0108, Kalax.0002s0142, Kalax.0002s0228, Kalax.0002s0332, Kalax.0003s0087, Kalax.0003s0203, Kalax.0003s0267, Kalax.0004s0032, Kalax.0004s0081, Kalax.0004s0210, Kalax.0005s0018, Kalax.0005s0031, Kalax.0005s0075, Kalax.0005s0207, Kalax.0005s0271, Kalax.0005s0273, Kalax.0005s0284, Kalax.0005s0297, Kalax.0006s0149,
Kalax.0006s0150, Kalax.0007s0072, Kalax.0007s0181, Kalax.0008s0229, Kalax.0009s0001, Kalax.0009s0002, Kalax.0009s0010, Kalax.0009s0018, Kalax.0009s0024, Kalax.0009s0085, Kalax.0009s0160, Kalax.0010s0112, Kalax.0010s0129, Kalax.0010s0165, Kalax.0011s0012, Kalax.0011s0094, Kalax.0012s0075, Kalax.0013s0093, Kalax.0013s0191, Kalax.0013s0276, Kalax.0014s0038, Kalax.0014s0039, Kalax.0014s0060, Kalax.0014s0070, Kalax.0015s0053,
Kalax.0015s0059, Kalax.0015s0063, Kalax.0016s0075, Kalax.0016s0186, Kalax.0017s0100, Kalax.0017s0138, Kalax.0017s0159, Kalax.0020s0044, Kalax.0020s0124, Kalax.0020s0125, Kalax.0020s0191, Kalax.0020s0212, Kalax.0021s0106, Kalax.0021s0120, Kalax.0022s0153, Kalax.0023s0023, Kalax.0023s0059, Kalax.0023s0139, Kalax.0024s0020, Kalax.0024s0070, Kalax.0026s0134, Kalax.0027s0043, Kalax.0027s0097, Kalax.0027s0099, Kalax.0027s0153,
Kalax.0028s0088, Kalax.0028s0116, Kalax.0029s0057, Kalax.0029s0067, Kalax.0030s0074, Kalax.0030s0099, Kalax.0030s0100, Kalax.0031s0029, Kalax.0032s0006, Kalax.0032s0072, Kalax.0032s0095, Kalax.0032s0144, Kalax.0033s0006, Kalax.0033s0016, Kalax.0033s0098, Kalax.0033s0158, Kalax.0034s0049, Kalax.0034s0059, Kalax.0034s0082, Kalax.0034s0157, Kalax.0034s0187, Kalax.0035s0066, Kalax.0035s0125, Kalax.0036s0109, Kalax.0037s0012,
Kalax.0037s0110, Kalax.0037s0121, Kalax.0038s0018, Kalax.0038s0019, Kalax.0038s0135, Kalax.0038s0166, Kalax.0039s0012, Kalax.0039s0044, Kalax.0039s0160, Kalax.0039s0161, Kalax.0041s0075, Kalax.0044s0008, Kalax.0044s0009, Kalax.0044s0129, Kalax.0046s0098, Kalax.0047s0040, Kalax.0048s0016, Kalax.0049s0004, Kalax.0049s0027, Kalax.0049s0028, Kalax.0049s0123, Kalax.0050s0005, Kalax.0050s0095, Kalax.0052s0033, Kalax.0052s0064,
Kalax.0052s0113, Kalax.0053s0002, Kalax.0053s0036, Kalax.0053s0051, Kalax.0053s0054, Kalax.0053s0088, Kalax.0054s0061, Kalax.0056s0102, Kalax.0057s0132, Kalax.0058s0021, Kalax.0058s0024, Kalax.0059s0089, Kalax.0060s0089, Kalax.0061s0076, Kalax.0061s0127, Kalax.0061s0159, Kalax.0061s0160, Kalax.0062s0091, Kalax.0063s0102, Kalax.0064s0022, Kalax.0065s0045, Kalax.0065s0098, Kalax.0066s0069, Kalax.0067s0015, Kalax.0067s0065,
Kalax.0067s0103, Kalax.0068s0004, Kalax.0068s0043, Kalax.0069s0071, Kalax.0069s0090, Kalax.0069s0097, Kalax.0069s0098, Kalax.0072s0027, Kalax.0072s0028, Kalax.0073s0001, Kalax.0073s0044, Kalax.0073s0054, Kalax.0074s0059, Kalax.0075s0008, Kalax.0076s0012, Kalax.0076s0063, Kalax.0077s0049, Kalax.0080s0054, Kalax.0081s0012, Kalax.0081s0018, Kalax.0082s0042, Kalax.0082s0049, Kalax.0084s0017, Kalax.0084s0035, Kalax.0086s0041,
Kalax.0086s0058, Kalax.0086s0102, Kalax.0087s0059, Kalax.0087s0068, Kalax.0087s0069, Kalax.0088s0008, Kalax.0089s0003, Kalax.0089s0008, Kalax.0089s0021, Kalax.0091s0033, Kalax.0092s0008, Kalax.0092s0016, Kalax.0092s0099, Kalax.0096s0055, Kalax.0097s0069, Kalax.0097s0088, Kalax.0098s0011, Kalax.0099s0069, Kalax.0100s0007, Kalax.0100s0075, Kalax.0100s0079, Kalax.0102s0009, Kalax.0104s0032, Kalax.0105s0003, Kalax.0105s0004,
Kalax.0107s0035, Kalax.0107s0038, Kalax.0107s0085, Kalax.0107s0093, Kalax.0109s0074, Kalax.0110s0083, Kalax.0112s0037, Kalax.0112s0057, Kalax.0114s0021, Kalax.0114s0032, Kalax.0114s0087, Kalax.0115s0033, Kalax.0115s0091, Kalax.0116s0040, Kalax.0117s0010, Kalax.0117s0021, Kalax.0118s0014, Kalax.0118s0061, Kalax.0119s0007, Kalax.0119s0010, Kalax.0121s0008, Kalax.0124s0046, Kalax.0124s0073, Kalax.0127s0009, Kalax.0128s0023,
Kalax.0128s0025, Kalax.0128s0034, Kalax.0130s0009, Kalax.0130s0020, Kalax.0130s0021, Kalax.0131s0040, Kalax.0132s0048, Kalax.0132s0049, Kalax.0132s0081, Kalax.0132s0088, Kalax.0132s0092, Kalax.0133s0018, Kalax.0133s0047, Kalax.0135s0024, Kalax.0136s0064, Kalax.0136s0071, Kalax.0136s0103, Kalax.0136s0104, Kalax.0137s0018, Kalax.0137s0031, Kalax.0140s0047, Kalax.0140s0058, Kalax.0140s0094, Kalax.0142s0048, Kalax.0142s0059,
Kalax.0145s0017, Kalax.0145s0021, Kalax.0149s0005, Kalax.0149s0051, Kalax.0152s0033, Kalax.0152s0040, Kalax.0152s0043, Kalax.0152s0053, Kalax.0152s0091, Kalax.0153s0018, Kalax.0154s0049, Kalax.0158s0001, Kalax.0158s0073, Kalax.0158s0074, Kalax.0158s0077, Kalax.0159s0024, Kalax.0159s0072, Kalax.0160s0010, Kalax.0162s0105, Kalax.0163s0019, Kalax.0164s0028, Kalax.0164s0039, Kalax.0164s0047, Kalax.0164s0100, Kalax.0166s0043,
Kalax.0166s0044, Kalax.0166s0070, Kalax.0167s0012, Kalax.0168s0027, Kalax.0169s0035, Kalax.0173s0048, Kalax.0174s0031, Kalax.0176s0025, Kalax.0177s0005, Kalax.0177s0034, Kalax.0177s0064, Kalax.0178s0058, Kalax.0178s0091, Kalax.0178s0092, Kalax.0180s0037, Kalax.0180s0039, Kalax.0180s0060, Kalax.0181s0064, Kalax.0183s0013, Kalax.0184s0043, Kalax.0185s0041, Kalax.0186s0013, Kalax.0186s0037, Kalax.0186s0064, Kalax.0188s0048,
Kalax.0189s0025, Kalax.0189s0058, Kalax.0192s0013, Kalax.0195s0032, Kalax.0195s0044, Kalax.0196s0087, Kalax.0199s0029, Kalax.0199s0034, Kalax.0200s0005, Kalax.0201s0020, Kalax.0201s0039, Kalax.0202s0015, Kalax.0203s0013, Kalax.0204s0030, Kalax.0204s0053, Kalax.0204s0075, Kalax.0205s0013, Kalax.0205s0056, Kalax.0206s0058, Kalax.0207s0023, Kalax.0208s0014, Kalax.0210s0038, Kalax.0212s0019, Kalax.0213s0026, Kalax.0216s0028,
Kalax.0217s0018, Kalax.0217s0019, Kalax.0217s0056, Kalax.0218s0066, Kalax.0219s0004, Kalax.0219s0019, Kalax.0220s0004, Kalax.0222s0018, Kalax.0223s0040, Kalax.0225s0062, Kalax.0228s0008, Kalax.0229s0040, Kalax.0229s0072, Kalax.0229s0073, Kalax.0230s0052, Kalax.0232s0030, Kalax.0232s0051, Kalax.0234s0050, Kalax.0234s0071, Kalax.0235s0028, Kalax.0235s0039, Kalax.0236s0044, Kalax.0236s0058, Kalax.0241s0002, Kalax.0242s0017,
Kalax.0245s0027, Kalax.0247s0053, Kalax.0250s0039, Kalax.0253s0047, Kalax.0258s0042, Kalax.0258s0043, Kalax.0258s0079, Kalax.0260s0006, Kalax.0260s0008, Kalax.0260s0023, Kalax.0262s0005, Kalax.0262s0022, Kalax.0263s0066, Kalax.0264s0005, Kalax.0266s0033, Kalax.0267s0034, Kalax.0270s0052, Kalax.0271s0005, Kalax.0276s0020, Kalax.0277s0003, Kalax.0277s0051, Kalax.0279s0036, Kalax.0281s0016, Kalax.0281s0037, Kalax.0291s0005,
Kalax.0291s0024, Kalax.0293s0024, Kalax.0294s0022, Kalax.0298s0049, Kalax.0298s0064, Kalax.0299s0029, Kalax.0299s0034, Kalax.0301s0009, Kalax.0302s0008, Kalax.0302s0037, Kalax.0303s0031, Kalax.0303s0032, Kalax.0307s0004, Kalax.0308s0011, Kalax.0309s0009, Kalax.0310s0014, Kalax.0310s0034, Kalax.0312s0027, Kalax.0314s0015, Kalax.0315s0012, Kalax.0316s0018, Kalax.0316s0031, Kalax.0319s0024, Kalax.0321s0036, Kalax.0323s0003,
Kalax.0324s0001, Kalax.0325s0012, Kalax.0329s0002, Kalax.0329s0015, Kalax.0332s0003, Kalax.0334s0008, Kalax.0335s0051, Kalax.0336s0045, Kalax.0338s0018, Kalax.0341s0003, Kalax.0341s0049, Kalax.0341s0054, Kalax.0345s0038, Kalax.0349s0004, Kalax.0351s0006, Kalax.0351s0007, Kalax.0352s0039, Kalax.0354s0018, Kalax.0355s0015, Kalax.0356s0035, Kalax.0356s0036, Kalax.0356s0039, Kalax.0357s0022, Kalax.0357s0028, Kalax.0362s0039,
Kalax.0363s0002, Kalax.0364s0007, Kalax.0364s0013, Kalax.0364s0025, Kalax.0368s0005, Kalax.0368s0013, Kalax.0369s0019, Kalax.0371s0020, Kalax.0372s0017, Kalax.0372s0032, Kalax.0374s0021, Kalax.0374s0028, Kalax.0375s0014, Kalax.0375s0043, Kalax.0375s0054, Kalax.0377s0002, Kalax.0377s0012, Kalax.0377s0027, Kalax.0377s0050, Kalax.0379s0011, Kalax.0384s0035, Kalax.0385s0019, Kalax.0385s0048, Kalax.0386s0032, Kalax.0394s0003,
Kalax.0399s0038, Kalax.0400s0012, Kalax.0405s0023, Kalax.0406s0019, Kalax.0411s0014, Kalax.0412s0021, Kalax.0412s0022, Kalax.0414s0014, Kalax.0415s0004, Kalax.0415s0018, Kalax.0415s0030, Kalax.0419s0011, Kalax.0419s0022, Kalax.0420s0016, Kalax.0420s0047, Kalax.0423s0010, Kalax.0426s0002, Kalax.0427s0004, Kalax.0427s0013, Kalax.0427s0025, Kalax.0434s0015, Kalax.0434s0034, Kalax.0436s0016, Kalax.0438s0002, Kalax.0439s0013,
Kalax.0442s0030, Kalax.0444s0026, Kalax.0444s0027, Kalax.0444s0032, Kalax.0445s0028, Kalax.0451s0005, Kalax.0451s0006, Kalax.0451s0039, Kalax.0451s0053, Kalax.0451s0054, Kalax.0457s0012, Kalax.0458s0009, Kalax.0459s0002, Kalax.0461s0031, Kalax.0462s0023, Kalax.0463s0011, Kalax.0466s0016, Kalax.0469s0021, Kalax.0473s0011, Kalax.0473s0025, Kalax.0476s0042, Kalax.0478s0033, Kalax.0479s0018, Kalax.0484s0001, Kalax.0489s0006,
Kalax.0490s0035, Kalax.0492s0003, Kalax.0492s0046, Kalax.0493s0037, Kalax.0496s0009, Kalax.0496s0028, Kalax.0496s0029, Kalax.0497s0006, Kalax.0497s0007, Kalax.0512s0015, Kalax.0514s0010, Kalax.0515s0016, Kalax.0523s0014, Kalax.0523s0015, Kalax.0529s0003, Kalax.0530s0020, Kalax.0530s0031, Kalax.0531s0017, Kalax.0531s0027, Kalax.0532s0024, Kalax.0538s0018, Kalax.0538s0019, Kalax.0540s0015, Kalax.0543s0001, Kalax.0543s0013,
Kalax.0544s0019, Kalax.0545s0018, Kalax.0548s0017, Kalax.0549s0012, Kalax.0555s0031, Kalax.0557s0010, Kalax.0559s0026, Kalax.0561s0019, Kalax.0565s0015, Kalax.0565s0032, Kalax.0567s0001, Kalax.0568s0006, Kalax.0568s0007, Kalax.0568s0018, Kalax.0568s0021, Kalax.0572s0011, Kalax.0574s0014, Kalax.0579s0003, Kalax.0579s0004, Kalax.0586s0028, Kalax.0586s0029, Kalax.0591s0027, Kalax.0601s0021, Kalax.0603s0017, Kalax.0605s0013,
Kalax.0610s0020, Kalax.0622s0020, Kalax.0622s0028, Kalax.0631s0014, Kalax.0634s0001, Kalax.0634s0018, Kalax.0634s0019, Kalax.0636s0028, Kalax.0637s0016, Kalax.0644s0014, Kalax.0645s0013, Kalax.0646s0028, Kalax.0650s0008, Kalax.0654s0013, Kalax.0660s0021, Kalax.0660s0022, Kalax.0665s0002, Kalax.0666s0016, Kalax.0666s0019, Kalax.0669s0026, Kalax.0670s0016, Kalax.0675s0012, Kalax.0676s0004, Kalax.0677s0022, Kalax.0680s0008,
Kalax.0681s0012, Kalax.0682s0006, Kalax.0682s0015, Kalax.0687s0007, Kalax.0691s0012, Kalax.0702s0004, Kalax.0703s0003, Kalax.0708s0011, Kalax.0708s0012, Kalax.0710s0008, Kalax.0719s0003, Kalax.0719s0004, Kalax.0724s0005, Kalax.0726s0015, Kalax.0730s0003, Kalax.0731s0002, Kalax.0731s0009, Kalax.0737s0001, Kalax.0739s0022, Kalax.0740s0010, Kalax.0741s0008, Kalax.0742s0001, Kalax.0743s0004, Kalax.0747s0009, Kalax.0747s0024,
Kalax.0755s0014, Kalax.0756s0009, Kalax.0757s0018, Kalax.0771s0015, Kalax.0776s0006, Kalax.0778s0010, Kalax.0789s0006, Kalax.0791s0002, Kalax.0795s0005, Kalax.0797s0006, Kalax.0802s0005, Kalax.0804s0005, Kalax.0807s0005, Kalax.0810s0022, Kalax.0818s0003, Kalax.0822s0002, Kalax.0831s0002, Kalax.0832s0009, Kalax.0833s0013, Kalax.0833s0014, Kalax.0835s0005, Kalax.0843s0003, Kalax.0846s0008, Kalax.0847s0007, Kalax.0847s0015,
Kalax.0847s0016, Kalax.0849s0009, Kalax.0854s0024, Kalax.0857s0008, Kalax.0858s0013, Kalax.0862s0003, Kalax.0869s0002, Kalax.0873s0001, Kalax.0873s0012, Kalax.0875s0010, Kalax.0878s0002, Kalax.0884s0005, Kalax.0887s0003, Kalax.0889s0012, Kalax.0892s0013, Kalax.0893s0010, Kalax.0893s0011, Kalax.0895s0009, Kalax.0895s0010, Kalax.0901s0002, Kalax.0901s0003, Kalax.0903s0009, Kalax.0906s0003, Kalax.0907s0002, Kalax.0919s0011,
Kalax.0926s0009, Kalax.0931s0014, Kalax.0956s0010, Kalax.0958s0008, Kalax.0971s0005, Kalax.0982s0008, Kalax.0982s0009, Kalax.0990s0005, Kalax.1006s0012, Kalax.1006s0015, Kalax.1021s0007, Kalax.1030s0014, Kalax.1052s0008, Kalax.1055s0001, Kalax.1063s0005, Kalax.1068s0014, Kalax.1078s0004, Kalax.1079s0005, Kalax.1081s0023, Kalax.1090s0002, Kalax.1109s0003, Kalax.1116s0010, Kalax.1135s0003, Kalax.1139s0001, Kalax.1148s0003,
Kalax.1148s0004, Kalax.1180s0007, Kalax.1182s0002, Kalax.1189s0005, Kalax.1192s0007, Kalax.1193s0004, Kalax.1199s0003, Kalax.1202s0013, Kalax.1210s0001, Kalax.1210s0006, Kalax.1269s0005, Kalax.1269s0006, Kalax.1270s0010, Kalax.1274s0008, Kalax.1276s0006, Kalax.1296s0006, Kalax.1303s0003, Kalax.1307s0001, Kalax.1329s0001, Kalax.1354s0005, Kalax.1356s0003, Kalax.1368s0004, Kalax.1389s0005, Kalax.1411s0005, Kalax.1466s0002,
Kalax.1517s0003, Kalax.1523s0002, Kalax.1572s0001, Kalax.1589s0003, Kalax.1605s0002, Kalax.1617s0001, Kalax.1633s0005, Kalax.1636s0002, Kalax.1684s0002, Kalax.1742s0002, Kalax.1835s0002, Kalax.2266s0001
